Dimethylallyl diphosphate biosynthesis in Keratinibaculum paraultunense

Class: Isoprenoid biosynthesis. Proteins placed by automatic annotation (unreviewed entries).

Sub-pathway: dimethylallyl diphosphate from (2E)-4-hydroxy-3-methylbutenyl diphosphate
Step 1 of 1: 4-hydroxy-3-methylbut-2-enyl diphosphate reductase (EC 1.17.7.4). Genes: ispH (EDD65_102326, A0A4R3L2E7)
  dimethylallyl diphosphate + 2 oxidized [2Fe-2S]-[ferredoxin] + H2O = (2E)-4-hydroxy-3-methylbut-2-enyl diphosphate + 2 reduced [2Fe-2S]-[ferredoxin] + 2 H(+) [RHEA:24825]
  isopentenyl diphosphate + 2 oxidized [2Fe-2S]-[ferredoxin] + H2O = (2E)-4-hydroxy-3-methylbut-2-enyl diphosphate + 2 reduced [2Fe-2S]-[ferredoxin] + 2 H(+) [RHEA:24488]
